Pyridoxine 5'-phosphate biosynthesis in Roseospira navarrensis

Class: Cofactor biosynthesis. Proteins placed by automatic annotation (unreviewed entries).

Sub-pathway: pyridoxine 5'-phosphate from D-erythrose 4-phosphate
Step 4 of 5: 4-hydroxythreonine-4-phosphate dehydrogenase (EC 1.1.1.262). Genes: pdxA (GHC57_01530, A0A7X1ZB83)
  4-(phosphooxy)-L-threonine + NAD(+) = 3-amino-2-oxopropyl phosphate + CO2 + NADH [RHEA:32275]
Step 5 of 5: pyridoxine 5'-phosphate synthase (EC 2.6.99.2). Genes: pdxJ (GHC57_02220, A0A7X1ZDQ4)
  3-amino-2-oxopropyl phosphate + 1-deoxy-D-xylulose 5-phosphate = pyridoxine 5'-phosphate + phosphate + 2 H2O + H(+) [RHEA:15265]
